MapMan bin: Cell cycle organisation > mitosis and meiosis > meiotic recombination > meiotic double strand break processing > MRE11-RAD50-NBS1 (MRN) complex
Species: Hordeum vulgare
Database: MapMan bin assignment (PLAZA 5.0)
Identifier: 13.3.5.3.1
Parent bin: Cell cycle organisation > mitosis and meiosis > meiotic recombination > meiotic double strand break processing
Child terms with annotated genes: Cell cycle organisation > mitosis and meiosis > meiotic recombination > meiotic double strand break processing > MRE11-RAD50-NBS1 (MRN) complex > component MRE11 (2); Cell cycle organisation > mitosis and meiosis > meiotic recombination > meiotic double strand break processing > MRE11-RAD50-NBS1 (MRN) complex > component RAD50 (1); Cell cycle organisation > mitosis and meiosis > meiotic recombination > meiotic double strand break processing > MRE11-RAD50-NBS1 (MRN) complex > component NBS1 (1)

Cell cycle organisation > mitosis and meiosis > meiotic recombination > meiotic double strand break processing > MRE11-RAD50-NBS1 (MRN) complex > component MRE11 (2):
Horvu_MOREX_2H01G724800, Horvu_MOREX_7H01G497200

Cell cycle organisation > mitosis and meiosis > meiotic recombination > meiotic double strand break processing > MRE11-RAD50-NBS1 (MRN) complex > component RAD50 (1):
- Horvu_MOREX_5H01G129300

Cell cycle organisation > mitosis and meiosis > meiotic recombination > meiotic double strand break processing > MRE11-RAD50-NBS1 (MRN) complex > component NBS1 (1):
Horvu_MOREX_1H01G271100
